Glutathione metabolism in Novosphingobium sp. PP1Y
Subsystem of Path2Models BMID000000140260, a genome-scale metabolic model of Novosphingobium sp. PP1Y. It holds 19 reactions and 44 genes.
The model assigns no subsystems; reactions are grouped by the KEGG pathway of their KEGG reaction, so a group may be only a fragment of its pathway. Arrows are two-way because the pipeline did not curate directions.

1. D-glucose-6-phosphate:NADP+ 1-oxidoreductase, EC 1.1.1.49
   H(+) + 6-O-phosphono-D-glucono-1,5-lactone + NADPH <-> NADP(+) + beta-D-glucose 6-phosphate(2-)  (intracellular)
   Genes: PP1Y_AT6952 or MetaCyc_GJD2_669_MONOMER

2. Isocitrate:NADP+ oxidoreductase (decarboxylating), EC 1.1.1.42
   CO(2) + 2-oxoglutarate + NADPH <-> NADP(+) + isocitrate(3-)  (intracellular)
   Genes: PP1Y_AT30385

3. glutathione:NADP+ oxidoreductase, EC 1.6.4.2, 1.8.1.7
   H(+) + glutathione disulfide(2-) + NADPH <-> NADP(+) + 2 glutathione  (intracellular)
   Genes: PP1Y_AT14593 or PP1Y_AT29766 or MetaCyc_GJD2_2822_MONOMER

4. glutathione:hydrogen-peroxide oxidoreductase, EC 1.11.1.9
   hydrogen peroxide + 2 glutathione <-> glutathione disulfide(2-) + 2 H2O  (intracellular)
   Genes: PP1Y_AT30465 or PP1Y_AT4214 or MetaCyc_GJD2_402_MONOMER or MetaCyc_GJD2_2885_MONOMER

5. glutathione:lipid-hydroperoxide oxidoreductase, EC 1.11.1.12
   lipid + glutathione disulfide(2-) + 2 H2O <-> alkyl hydroperoxide + 2 glutathione  (intracellular)
   Genes: MetaCyc_GJD2_2885_MONOMER

6. gamma-L-glutamyl-L-cysteine:glycine ligase (ADP-forming), EC 6.3.2.3
   H(+) + glutathione + ADP + phosphate <-> glycine + ATP + L-gamma-glutamyl-L-cysteinate(1-)  (intracellular)
   Genes: PP1Y_AT25503 or MetaCyc_GJD2_2414_MONOMER

7. L-glutamate:L-cysteine gamma-ligase (ADP-forming), EC 6.3.2.2
   H(+) + L-gamma-glutamyl-L-cysteinate(1-) + ADP + phosphate <-> ATP + L-cysteine zwitterion + L-glutamate  (intracellular)
   Genes: PP1Y_AT5046 or MetaCyc_GJD2_499_MONOMER

8. L-cysteinylglycine dipeptidase, EC 3.4.11.1, 3.4.11.2, 3.4.11.23, 3.4.13.-, 3.4.13.18, 3.4.13.3
   H2O + L-cysteinylglycine <-> glycine + L-cysteine zwitterion  (intracellular)
   Genes: PP1Y_AT1252 or PP1Y_AT20460 or PP1Y_AT5573 or MetaCyc_GJD2_129_MONOMER

9. R04951, EC 3.4.11.1, 3.4.11.2, 3.4.11.23, 3.4.13.-
   H2O + R-S-Cysteinylglycine <-> S-alkyl-L-cysteine + glycine  (intracellular)
   Genes: PP1Y_AT1252 or PP1Y_AT20460 or PP1Y_AT5573

10. (5-Glutamyl)-peptide:amino-acid 5-glutamyltransferase, EC 2.3.2.2
   H2O + R-S-Glutathione <-> H(+) + R-S-Cysteinylglycine + L-glutamate  (intracellular)
   Genes: PP1Y_AT26567 or PP1Y_AT32760 or PP1Y_Mpl11391 or PP1Y_Mpl6461

11. glutathione gamma-glutamylaminopeptidase, EC 2.3.2.2, 3.4.11.4, 3.4.19.13
   H2O + glutathione <-> L-cysteinylglycine + L-glutamate  (intracellular)
   Genes: PP1Y_AT26567 or PP1Y_AT32760 or PP1Y_Mpl11391 or PP1Y_Mpl6461

12. glutathione:L-amino-acid 5-glutamyltransferase, EC 2.3.2.2
   H(+) + an L-amino acid + glutathione <-> 5-L-glutamyl amino acid + L-cysteinylglycine  (intracellular)
   Genes: PP1Y_AT26567 or PP1Y_AT32760 or PP1Y_Mpl11391 or PP1Y_Mpl6461 or MetaCyc_GJD2_4063_MONOMER or MetaCyc_GJD2_4476_MONOMER or MetaCyc_GJD2_2510_MONOMER or MetaCyc_GJD2_3098_MONOMER

13. (5-L-Glutamyl)-L-amino-acid 5-glutamyltransferase (cyclizing), EC 2.3.2.4
   H(+) + an L-amino acid + 5-oxo-L-prolinate <-> 5-L-glutamyl amino acid  (intracellular)

14. 5-oxo-L-proline amidohydrolase (ATP-hydrolysing), EC 3.5.2.9
   2 H2O + ATP + 5-oxo-L-prolinate <-> H(+) + ADP + L-glutamate + phosphate  (intracellular)
   Genes: PP1Y_AT1189 or MetaCyc_GJD2_123_MONOMER

15. RX:glutathione R-transferase, EC 2.5.1.18
   hexyl group + R-S-Glutathione <-> glutathione + RX  (intracellular)
   Genes: PP1Y_AT11532 or PP1Y_AT11650 or PP1Y_AT11660 or PP1Y_AT11674 or PP1Y_AT15656 or PP1Y_AT21203 or PP1Y_AT28366 or PP1Y_AT28388 or PP1Y_AT28401 or PP1Y_AT31634 or PP1Y_AT33940 or PP1Y_AT342 or PP1Y_AT4221 or PP1Y_AT9150

16. 6-phospho-D-gluconate:NADP+ 2-oxidoreductase, EC 1.1.1.43
   H(+) + 6-phospho-2-dehydro-D-gluconate(3-) + NADPH <-> 6-phosphonatooxy-D-gluconate + NADP(+)  (intracellular)

17. 6-phospho-D-gluconate:NADP+ 2-oxidoreductase (decarboxylating), EC 1.1.1.-, 1.1.1.44
   CO(2) + D-ribulose 5-phosphate(2-) + NADPH <-> 6-phosphonatooxy-D-gluconate + NADP(+)  (intracellular)

18. L-ornithine carboxy-lyase (putrescine-forming), EC 4.1.1.17
   H(+) + L-ornithinium(1+) <-> putrescine + CO(2)  (intracellular)
   Genes: PP1Y_AT29947 or MetaCyc_GJD2_2837_MONOMER

19. S-adenosylmethioninamine:spermidine 3-aminopropyltransferase, EC 2.5.1.16, 2.5.1.22
   H(+) + 5'-S-methyl-5'-thioadenosine + spermine(4+) <-> spermidine(3+) + S-adenosylmethioninaminium  (intracellular)